Organism: Secale cereale
Source: MapMan bin assignment (PLAZA 5.0)

2-isopropylmalate synthase (1):
GWHGASIY025369

Isopropylmalate isomerase heterodimer (3):
GWHGASIY032293 GWHGASIY030786 GWHGASIY007193

3-isopropylmalate dehydrogenase (5):
GWHGASIY012623, GWHGASIY012074, GWHGASIY028521, GWHGASIY012634, GWHGASIY035837

MapMan bin: Amino acid metabolism > biosynthesis > pyruvate family > pyruvate-derived amino acids > leucine
Identifier: 4.1.3.2.5
Parent bin: Amino acid metabolism > biosynthesis > pyruvate family > pyruvate-derived amino acids
Child terms with annotated genes: Amino acid metabolism > biosynthesis > pyruvate family > pyruvate-derived amino acids > leucine > 2-isopropylmalate synthase (1); Amino acid metabolism > biosynthesis > pyruvate family > pyruvate-derived amino acids > leucine > isopropylmalate isomerase heterodimer (3); Amino acid metabolism > biosynthesis > pyruvate family > pyruvate-derived amino acids > leucine > 3-isopropylmalate dehydrogenase (5)
